# Cell wall organisation > hemicellulose > xylan > biosynthesis > galacturonosyltransferase

Organism: Utricularia gibba
Source: MapMan bin assignment (PLAZA 5.0)

Genes assigned to this bin (7):
unitig_578.g16719 unitig_52.g17620 unitig_26.g8948 unitig_749.g14067 unitig_22.g6924 unitig_62.g23914 unitig_0.g271

Identifier: 21.2.2.1.1
Parent bin: Cell wall organisation > hemicellulose > xylan > biosynthesis
